A KEGG organism pathway
Organism: Alligator sinensis (Chinese alligator) (Eukaryotes > Animals > Reptiles > Crocodylia)
Derived from the reference map by orthology, which does not show that the pathway is active here.

Reaction sequence 1 (genes listed for only part of it):
1. L-Methionine => S-Adenosyl-L-methionine. Orthophosphate + Diphosphate + S-Adenosyl-L-methionine <=> ATP + L-Methionine + H2O (R00177, EC 2.5.1.6). Catalysed by S-adenosylmethionine synthetase: MAT2B (102384898), 102369974, MAT2A (102374500), 102380931.
2. S-Adenosyl-L-methionine => S-Adenosylmethioninamine. S-Adenosyl-L-methionine + H+ <=> S-Adenosylmethioninamine + CO2 (R00178, EC 4.1.1.50). Catalysed by S-adenosylmethionine decarboxylase: AMD1 (102387421).
3. S-Adenosylmethioninamine => 5'-Methylthioadenosine. S-Adenosylmethioninamine + Putrescine <=> 5'-Methylthioadenosine + Spermidine (R01920, EC 2.5.1.16). Catalysed by spermidine synthase: SRM (102387988).
4. 5'-Methylthioadenosine => 5-Methylthio-D-ribose. Reaction R01401. No gene is listed for this step.
5. 5-Methylthio-D-ribose => S-Methyl-5-thio-D-ribose 1-phosphate. Reaction R04143. No gene is listed for this step.
  Alternative to steps 4-5: 5'-Methylthioadenosine => S-Methyl-5-thio-D-ribose 1-phosphate. 5'-Methylthioadenosine + Orthophosphate <=> Adenine + S-Methyl-5-thio-D-ribose 1-phosphate (R01402, EC 2.4.2.28). Catalysed by 5'-methylthioadenosine phosphorylase: MTAP (102375181); purine-nucleoside/S-methyl-5'-thioadenosine phosphorylase / adenosine deaminase: LACC1 (102368921).
6. S-Methyl-5-thio-D-ribose 1-phosphate <=> S-Methyl-5-thio-D-ribulose 1-phosphate (R04420, EC 5.3.1.23). Catalysed by methylthioribose-1-phosphate isomerase: MRI1 (102374735).
7. S-Methyl-5-thio-D-ribulose 1-phosphate => 2,3-Diketo-5-methylthiopentyl-1-phosphate. S-Methyl-5-thio-D-ribulose 1-phosphate <=> 2,3-Diketo-5-methylthiopentyl-1-phosphate + H2O (R07392, EC 4.2.1.109). Catalysed by methylthioribulose-1-phosphate dehydratase: APIP (102371513).
8. 2,3-Diketo-5-methylthiopentyl-1-phosphate => 2-Hydroxy-3-keto-5-methylthiopentenyl-1-phosphate. Reaction R07393. No gene is listed for this step.
9. 2-Hydroxy-3-keto-5-methylthiopentenyl-1-phosphate => 1,2-Dihydroxy-5-(methylthio)pent-1-en-3-one. Reaction R07394. No gene is listed for this step.
  Alternative to steps 8-9: 2,3-Diketo-5-methylthiopentyl-1-phosphate => 1,2-Dihydroxy-5-(methylthio)pent-1-en-3-one. 2,3-Diketo-5-methylthiopentyl-1-phosphate + H2O <=> 1,2-Dihydroxy-5-(methylthio)pent-1-en-3-one + Orthophosphate (R07395, EC 3.1.3.77). Catalysed by enolase-phosphatase E1: ENOPH1 (102370991).
10. 1,2-Dihydroxy-5-(methylthio)pent-1-en-3-one => 4-Methylthio-2-oxobutanoic acid. 1,2-Dihydroxy-5-(methylthio)pent-1-en-3-one + Oxygen <=> 4-Methylthio-2-oxobutanoic acid + Formate (R07364, EC 1.13.11.54). Catalysed by 1,2-dihydroxy-3-keto-5-methylthiopentene dioxygenase: ADI1 (102381843), 102383574.
11. 4-Methylthio-2-oxobutanoic acid => L-Methionine. 4-Methylthio-2-oxobutanoic acid + L-Glutamate <=> L-Methionine + 2-Oxoglutarate (R07396, EC 2.6.1.5). Catalysed by tyrosine aminotransferase: TAT (102386962).

Reaction sequence 2:
1. L-Methionine => S-Adenosyl-L-methionine. Reaction R00177 (MAT2B, 102369974, MAT2A, 102380931), as in step 1 of reaction sequence 1.
2. S-Adenosyl-L-methionine => S-Adenosyl-L-homocysteine. S-Adenosyl-L-methionine + DNA cytosine <=> S-Adenosyl-L-homocysteine + 5-Methylcytosine in DNA (R04858, EC 2.1.1.37). Catalysed by DNA (cytosine-5)-methyltransferase 1: DNMT1 (102381893); DNA (cytosine-5)-methyltransferase 3: DNMT3A (102368302); DNA (cytosine-5)-methyltransferase 3B: DNMT3B (102377429).
3. S-Adenosyl-L-homocysteine => L-Homocysteine. S-Adenosyl-L-homocysteine + H2O <=> Adenosine + L-Homocysteine (R00192, EC 3.13.2.1). Catalysed by adenosylhomocysteinase: AHCY (102387532), AHCYL2 (102380275), AHCYL1 (102374948).
4. L-Serine + L-Homocysteine => L-Cystathionine. L-Serine + L-Homocysteine <=> L-Cystathionine + H2O (R01290, EC 4.2.1.22). Catalysed by cystathionine beta-synthase: 102379548, 102382178.

Further reactions:
  L-Cystathionine => L-Homocysteine. L-Cystathionine + H2O <=> L-Homocysteine + Ammonia + Pyruvate (R01286, EC 4.4.1.13). Catalysed by kynurenine---oxoglutarate transaminase / cysteine-S-conjugate beta-lyase / glutamine---phenylpyruvate transaminase: KYAT3 (102377511), KYAT1 (102381063).
  L-Homocysteine => L-Methionine. 5-Methyltetrahydrofolate + L-Homocysteine <=> Tetrahydrofolate + L-Methionine (R00946, EC 2.1.1.13). Catalysed by 5-methyltetrahydrofolate--homocysteine methyltransferase: MTR (102376750).
  L-Cystathionine <=> L-Cysteine. L-Cystathionine + H2O <=> L-Cysteine + Ammonia + 2-Oxobutanoate (R01001, EC 4.4.1.1). Catalysed by cystathionine gamma-lyase: CTH (102369692).
  4-Methylthio-2-oxobutanoic acid => L-Methionine. L-Methionine + H2O + Oxygen <=> 4-Methylthio-2-oxobutanoic acid + Ammonia + Hydrogen peroxide (R00648, EC 1.4.3.2). Catalysed by L-amino-acid oxidase: 102384392, 102384151, 102368180.
  S-Adenosyl-L-methionine => S-Adenosyl-L-homocysteine. S-Adenosyl-L-methionine + Glycine <=> S-Adenosyl-L-homocysteine + Sarcosine (R00367, EC 2.1.1.20). Catalysed by glycine N-methyltransferase: 102386281.
  S-Adenosylmethioninamine => 5'-Methylthioadenosine. S-Adenosylmethioninamine + Spermidine <=> 5'-Methylthioadenosine + Spermine (R02869, EC 2.5.1.22). Catalysed by spermine synthase: SMS (102388291).
  1,2-Dihydroxy-5-(methylthio)pent-1-en-3-one => 3-(Methylthio)propanoate. 1,2-Dihydroxy-5-(methylthio)pent-1-en-3-one + Oxygen <=> 3-(Methylthio)propanoate + Formate + CO (R07363, EC 1.13.11.53). Catalysed by 1,2-dihydroxy-3-keto-5-methylthiopentene dioxygenase: ADI1, 102383574.
  L-Homocysteine => L-Methionine. Betaine + L-Homocysteine <=> N,N-Dimethylglycine + L-Methionine (R02821, EC 2.1.1.5). Catalysed by betaine-homocysteine S-methyltransferase: 102378363.
  2-Oxobutanoate <=> (S)-2-Aminobutanoate. (S)-2-Aminobutanoate + 2-Oxoglutarate <=> 2-Oxobutanoate + L-Glutamate (R10991, EC 2.6.1.42). Catalysed by branched-chain amino acid aminotransferase: BCAT1 (102375648), BCAT2 (102386706).
  (S)-2-Aminobutanoate => gamma-L-Glutamyl-L-2-aminobutyrate. ATP + L-Glutamate + (S)-2-Aminobutanoate <=> ADP + Orthophosphate + gamma-L-Glutamyl-L-2-aminobutyrate (R10993, EC 6.3.2.2). Catalysed by glutamate---cysteine ligase catalytic subunit: GCLC (102370232); glutamate---cysteine ligase regulatory subunit: GCLM (102387176).
  gamma-L-Glutamyl-L-2-aminobutyrate => Ophthalmate. ATP + gamma-L-Glutamyl-L-2-aminobutyrate + Glycine <=> ADP + Orthophosphate + Ophthalmate (R10994, EC 6.3.2.3). Catalysed by glutathione synthase: GSS (102382282).
  2-Oxobutanoate <=> (S)-2-Aminobutanoate. L-Alanine + 2-Oxobutanoate <=> Pyruvate + (S)-2-Aminobutanoate (R10992, EC 2.6.1.44). Catalysed by alanine-glyoxylate transaminase / (R)-3-amino-2-methylpropionate-pyruvate transaminase: AGXT2 (102375742).
  L-Cysteine <=> Pyruvate. L-Cysteine + H2O <=> Hydrogen sulfide + Pyruvate + Ammonia (R00782, EC 4.4.1.1, 4.4.1.13). Catalysed by kynurenine---oxoglutarate transaminase / cysteine-S-conjugate beta-lyase / glutamine---phenylpyruvate transaminase: KYAT3, KYAT1; cystathionine gamma-lyase: CTH.
  L-Cysteine => 3-Sulfino-L-alanine. L-Cysteine + Oxygen <=> 3-Sulfino-L-alanine (R00893, EC 1.13.11.20). Catalysed by cysteine dioxygenase: CDO1 (102375863).
  3-Sulfino-L-alanine => 3-Sulfinylpyruvate. 3-Sulfino-L-alanine + 2-Oxoglutarate <=> 3-Sulfinylpyruvate + L-Glutamate (R02619, EC 2.6.1.1). Catalysed by aspartate aminotransferase, cytoplasmic: GOT1 (102379628), GOT1L1 (102373139); aspartate aminotransferase, mitochondrial: GOT2 (102368022).
  Mercaptopyruvate => 3-Mercaptolactate. 3-Mercaptolactate + NAD+ <=> Mercaptopyruvate + NADH + H+ (R03104, EC 1.1.1.27). Catalysed by L-lactate dehydrogenase: LDHA (102383352), LDHB (102375467).
  Mercaptopyruvate => Pyruvate. Mercaptopyruvate + Thioredoxin <=> Hydrogen sulfide + Pyruvate + Thioredoxin disulfide (R03105, EC 2.8.1.2). Catalysed by thiosulfate/3-mercaptopyruvate sulfurtransferase: MPST (102368954), TST (102369476).
  L-Cysteine <=> Mercaptopyruvate. L-Cysteine + 2-Oxoglutarate <=> Mercaptopyruvate + Glutamate (R00896, EC 2.6.1.1). Catalysed by aspartate aminotransferase, cytoplasmic: GOT1, GOT1L1; aspartate aminotransferase, mitochondrial: GOT2.
  L-Cysteate <=> 3-Sulfopyruvate. L-Cysteate + 2-Oxoglutarate <=> 3-Sulfopyruvate + L-Glutamate (R02433, EC 2.6.1.1). Catalysed by aspartate aminotransferase, cytoplasmic: GOT1, GOT1L1; aspartate aminotransferase, mitochondrial: GOT2.
  L-Cystine => Thiocysteine. L-Cystine + H2O <=> Pyruvate + Ammonia + Thiocysteine (R02408, EC 4.4.1.1, 4.4.1.13). Catalysed by kynurenine---oxoglutarate transaminase / cysteine-S-conjugate beta-lyase / glutamine---phenylpyruvate transaminase: KYAT3, KYAT1; cystathionine gamma-lyase: CTH.
  L-Serine => Dehydroalanine. L-Serine <=> Dehydroalanine + H2O (R00590, EC 4.3.1.17). Catalysed by L-serine/L-threonine ammonia-lyase: 102384829, SDSL (102384566).
  O-Phospho-L-serine <=> 3-Phosphonooxypyruvate. O-Phospho-L-serine + 2-Oxoglutarate <=> 3-Phosphonooxypyruvate + L-Glutamate (R04173, EC 2.6.1.52). Catalysed by phosphoserine aminotransferase: PSAT1 (102388631).
  3-Phosphonooxypyruvate <=> 3-Phospho-D-glycerate. 3-Phospho-D-glycerate + NAD+ <=> 3-Phosphonooxypyruvate + NADH + H+ (R01513, EC 1.1.1.95). Catalysed by D-3-phosphoglycerate dehydrogenase / 2-oxoglutarate reductase: PHGDH (102385860).
  (2R)-3-Sulfolactate <=> 3-Sulfopyruvate. (2R)-3-Sulfolactate + NAD+ <=> 3-Sulfopyruvate + NADH + H+ (R07136, EC 1.1.1.37). Catalysed by malate dehydrogenase: MDH1 (102372118); malate dehydrogenase: MDH2 (102383144).

Compounds on the reference map, across all species:
S-Adenosyl-L-methionine; S-Adenosyl-L-homocysteine; Pyruvate; L-Alanine; L-Aspartate; Glutathione; Sulfate; L-Serine; L-Methionine; Sulfite; L-Cysteine; 2-Oxobutanoate; L-Homocysteine; 5'-Methylthioadenosine; 3-Phospho-D-glycerate; L-Homoserine; Hydrogen sulfide; Methanethiol; L-Aspartate 4-semialdehyde; L-Cystine; L-Cysteate; 3-Sulfino-L-alanine; D-Cysteine; Mercaptopyruvate; O-Acetyl-L-serine; O-Phospho-L-serine; O-Acetyl-L-homoserine; O-Succinyl-L-homoserine; S-Adenosylmethioninamine; 4-Methylthio-2-oxobutanoic acid; 1-Aminocyclopropane-1-carboxylate; L-Homocystine; Thiocysteine; Dehydroalanine; L-Cystathionine; (S)-2-Aminobutanoate; L-Methionine S-oxide; 4-Phospho-L-aspartate; 5-Methylthio-D-ribose; N-Formylmethionine; 3-Phosphonooxypyruvate; S-Inosyl-L-homocysteine; S-Ribosyl-L-homocysteine; S-Methyl-5-thio-D-ribose 1-phosphate; S-Methyl-5-thio-D-ribulose 1-phosphate; Nicotianamine; Aminoacyl-L-methionine; S-Glutathionyl-L-cysteine; 3-Sulfinylpyruvate; 3-Sulfopyruvate; 3-Mercaptolactate; S-Sulfo-L-cysteine; Ethylene; 3-(Methylthio)propanoate; Sulfur dioxide; 1-Deoxy-D-xylulose 5-phosphate; HSO3-; (S)-3-Sulfolactate; (2R)-3-Sulfolactate; 1,2-Dihydroxy-5-(methylthio)pent-1-en-3-one; 2,3-Diketo-5-methylthiopentyl-1-phosphate; 2-Hydroxy-3-keto-5-methylthiopentenyl-1-phosphate; N-Acyl-L-homoserine lactone; 5'-S-Methyl-5'-thioinosine; gamma-L-Glutamyl-L-2-aminobutyrate; Ophthalmate; S-Methyl-1-thio-D-xylulose 5-phosphate

The pathway described above: Cysteine and methionine metabolism - Alligator sinensis (Chinese alligator)
KEGG pathway asn00270
Class: Metabolism > Amino acid metabolism

Cysteine and methionine are sulfur-containing amino acids. Cysteine is synthesized from serine through different pathways in different organism groups. In bacteria and plants, cysteine is converted from serine (via acetylserine) by transfer of hydrogen sulfide. In animals, methionine-derived homocysteine is used as sulfur source and its condensation product with serine (cystathionine) is converted to cysteine. Cysteine is metabolized to pyruvate in multiple routes. Methionine is an essential amino acid, which animals cannot synthesize. In bacteria and plants, methionine is synthesized from aspartate. S-Adenosylmethionine (SAM), synthesized from methionine and ATP, is a methyl group donor in many important transfer reactions including DNA methylation for regulation of gene expression. SAM may also be used to regenerate methionine in the methionine salvage pathway.

Modules complete in this genome:
  Methionine degradation (M00035)
  Methionine salvage pathway (M00034)
  Cysteine biosynthesis, homocysteine + serine => cysteine (M00338)

Related pathways:
  Glycolysis / Gluconeogenesis; Alanine, aspartate and glutamate metabolism; Glycine, serine and threonine metabolism; Valine, leucine and isoleucine biosynthesis; Taurine and hypotaurine metabolism; Glutathione metabolism; Pyruvate metabolism; Propanoate metabolism; Pantothenate and CoA biosynthesis; Terpenoid backbone biosynthesis; Sulfur metabolism
